A KEGG organism pathway
Organism: Maylandia zebra (zebra mbuna) (Eukaryotes > Animals > Fishes > other Teleostei)
The steps and any description are KEGG's general ones. This genome's genes are matched to them by orthology.

## Genes
  dntt (101468990): DNA nucleotidylexotransferase [K00977; EC 2.7.7.31]
  poll (101473944): DNA polymerase lambda [K03512; EC 2.7.7.7, 4.2.99.-]
  polm (101475122): DNA-directed DNA/RNA polymerase mu [K03513; EC 2.7.7.7]
  fen1 (101478964): flap endonuclease 1 [K04799; EC 3.1.-.-]
  zgc:110269 (101485698): probable flap endonuclease 1 homolog isoform X1 [K04799; EC 3.1.-.-]
  prkdc (101484851): DNA-dependent protein kinase catalytic subunit [K06642; EC 2.7.11.1]
  lig4 (101465742): DNA ligase 4 [K10777; EC 6.5.1.1]
  mre11 (101479389): double-strand break repair protein MRE11 [K10865]
  mre11a (112430055): double-strand break repair protein MRE11-like [K10865]
  rad50 (101477643): DNA repair protein RAD50 [K10866; EC 3.6.-.-]
  101482170: LOW QUALITY PROTEIN: DNA repair protein RAD50 [K10866; EC 3.6.-.-]
  xrcc6 (101471101): X-ray repair cross-complementing protein 6 [K10884]
  xrcc5 (101486802): X-ray repair cross-complementing protein 5 [K10885]
  xrcc4 (101475616): DNA repair protein XRCC4 [K10886]
  xrcc4 (101481251): DNA repair protein XRCC4 [K10886]
  dclre1c (101469690): protein artemis isoform X1 [K10887; EC 3.1.-.-]
  nhej1 (101470251): non-homologous end-joining factor 1 [K10980]

This pathway is Non-homologous end-joining - Maylandia zebra (zebra mbuna).
KEGG pathway mze03450
Class: Genetic Information Processing > Replication and repair

Nonhomologous end joining (NHEJ) eliminates DNA double-strand breaks (DSBs) by direct ligation. NHEJ involves binding of the KU heterodimer to double-stranded DNA ends, recruitment of DNA-PKcs (MRX complex in yeast), processing of ends, and recruitment of the DNA ligase IV (LIG4)-XRCC4 complex, which brings about ligation. A recent study shows that bacteria accomplish NHEJ using just two proteins (Ku and DNA ligase), whereas eukaryotes require many factors. NHEJ repairs DSBs at all stages of the cell cycle, bringing about the ligation of two DNA DSBs without the need for sequence homology, and so is error-prone.
